# Cell cycle organisation > cytokinesis > endoplasmic reticulum (ER) reorganisation > ER-associated protein (Reticulon)

Organism: Triticum dicoccoides
Source: MapMan bin assignment (PLAZA 5.0)

Genes assigned to this bin (24):
- LOC119268916 (reticulon-like protein B1)
- LOC119276872 (reticulon-like protein B1)
- LOC119287718 (reticulon-like protein B1)
- LOC119302792 (reticulon-like protein B1)
- LOC119303398 (reticulon-like protein B8)
- LOC119327761 (reticulon-like protein B2)
- LOC119336147 (reticulon-like protein B2)
- LOC119349098 (reticulon-like protein B1)
- LOC119354633 (reticulon-like protein B8)
- LOC119357004 (reticulon-like protein B11)
- LOC119366268 (reticulon-like protein B11)
- LOC119367911 (reticulon-like protein B1)
- TRIDC1AG055010
- TRIDC1BG062930
- TRIDC2BG039600
- TRIDC3AG005820
- TRIDC3AG020310
- TRIDC3AG039070
- TRIDC3BG007940
- TRIDC3BG030590
- TRIDC3BG044250
- TRIDC4AG018590
- TRIDC4BG030730
- TRIDC5BG064510

Identifier: 13.4.5.1
Parent bin: Cell cycle organisation > cytokinesis > endoplasmic reticulum (ER) reorganisation
